MapMan bin: Coenzyme metabolism > iron-sulfur cluster assembly machinery > plastid-to-cytosol iron-sulfur cluster transfer > transfer factor (NEET)
Species: Brassica oleracea
Database: MapMan bin assignment (PLAZA 5.0)
Identifier: 7.11.4.1
Parent bin: Coenzyme metabolism > iron-sulfur cluster assembly machinery > plastid-to-cytosol iron-sulfur cluster transfer

Genes assigned to this bin (1):
- BolC9t56992H
